Organism: Fragaria vesca
Source: MapMan bin assignment (PLAZA 5.0)

CPN60 chaperonin heterodimer (4):
FvH4_3g31450, FvH4_4g28740, FvH4_3g45800, FvH4_3g12390

Auxiliary co-chaperone (1):
FvH4_1g09160

Auxiliary co-chaperone (1):
FvH4_7g08830

Factor (1):
FvH4_3g28850

Factor (1):
FvH4_6g02280

Factor (1):
FvH4_7g26390

Factor (2):
FvH4_1g03260, FvH4_2g29200

MapMan bin: Photosynthesis > calvin cycle > ribulose-1,5-bisphosphat carboxylase/oxygenase (RuBisCo) activity > RuBisCo assembly
Identifier: 1.2.1.2
Parent bin: Photosynthesis > calvin cycle > ribulose-1,5-bisphosphat carboxylase/oxygenase (RuBisCo) activity
Child terms with annotated genes: Photosynthesis > calvin cycle > ribulose-1,5-bisphosphat carboxylase/oxygenase (RuBisCo) activity > RuBisCo assembly > CPN60 chaperonin heterodimer (4); Photosynthesis > calvin cycle > ribulose-1,5-bisphosphat carboxylase/oxygenase (RuBisCo) activity > RuBisCo assembly > auxiliary co-chaperone (CPN20) (1); Photosynthesis > calvin cycle > ribulose-1,5-bisphosphat carboxylase/oxygenase (RuBisCo) activity > RuBisCo assembly > auxiliary co-chaperone (CPN10) (1); Photosynthesis > calvin cycle > ribulose-1,5-bisphosphat carboxylase/oxygenase (RuBisCo) activity > RuBisCo assembly > assembly factor (RbcX) (1); Photosynthesis > calvin cycle > ribulose-1,5-bisphosphat carboxylase/oxygenase (RuBisCo) activity > RuBisCo assembly > assembly factor (RAF1) (1); Photosynthesis > calvin cycle > ribulose-1,5-bisphosphat carboxylase/oxygenase (RuBisCo) activity > RuBisCo assembly > assembly factor (RAF2) (1); Photosynthesis > calvin cycle > ribulose-1,5-bisphosphat carboxylase/oxygenase (RuBisCo) activity > RuBisCo assembly > assembly factor (BSD2) (2)
